# Dioxin degradation - Mycolicibacterium flavescens
KEGG pathway mflv00621
Organism: Mycolicibacterium flavescens (Prokaryotes > Bacteria > Actinomycetota > Mycolicibacterium)
Derived from the reference map by orthology, which does not show that the pathway is active here.
Class: Metabolism > Xenobiotics biodegradation and metabolism

[Reactions]
* 2-Hydroxy-2,4-pentadienoate => 4-Hydroxy-2-oxopentanoate. 2-Hydroxy-2,4-pentadienoate + H2O <=> 4-Hydroxy-2-oxopentanoate (R02601, EC 4.2.1.80). Catalysed by 2-keto-4-pentenoate hydratase: xylJ (NCTC10271_00508).
* 4-Hydroxy-2-oxopentanoate => Pyruvate + Acetaldehyde. Acetaldehyde + Pyruvate <=> 4-Hydroxy-2-oxopentanoate (R00750, EC 4.1.3.39). Catalysed by 4-hydroxy 2-oxovalerate aldolase: bphI (NCTC10271_00510).
* Acetaldehyde => Acetyl-CoA. Acetaldehyde + CoA + NAD+ <=> Acetyl-CoA + NADH + H+ (R00228, EC 1.2.1.10). Catalysed by acetaldehyde dehydrogenase: bphJ (NCTC10271_00509).
